Organism: Verrucomicrobium spinosum DSM 4136 JCM 18804, genome GCF_000172155.1 (Verrucomicrobiota); 30 of 33 orthologous groups of one pathway present.

- RplA, Ribosomal protein L1 (COG0081): VSP_RS27075 (WP_009964685.1, 234 aa)
- RplB, Ribosomal protein L2 (COG0090): VSP_RS22570 (WP_009963534.1, 278 aa)
- RplC, Ribosomal protein L3 (COG0087): VSP_RS22585 (WP_009963538.1, 212 aa)
- RplD, Ribosomal protein L4 (COG0088): VSP_RS22580 (WP_009963537.1, 202 aa)
- RplE, Ribosomal protein L5 (COG0094): VSP_RS22520 (WP_009963520.1, 194 aa)
- RplF, Ribosomal protein L6P/L9E (COG0097): VSP_RS22510 (WP_009963517.1, 178 aa)
- RplI, Ribosomal protein L9 (COG0359): VSP_RS36570 (WP_009963203.1, 164 aa)
- RplJ, Ribosomal protein L10 (COG0244): VSP_RS27070 (WP_009964684.1, 173 aa)
- RplK, Ribosomal protein L11 (COG0080): VSP_RS27080 (WP_009964686.1, 141 aa)
- RplL, Ribosomal protein L7/L12 (COG0222): VSP_RS27065 (WP_009964683.1, 126 aa)
- RplM, Ribosomal protein L13 (COG0102): VSP_RS15965 (WP_009961893.1, 143 aa)
- RplN, Ribosomal protein L14 (COG0093): VSP_RS22530 (WP_029190677.1, 122 aa)
- RplO, Ribosomal protein L15 (COG0200): VSP_RS22495 (WP_009963514.1, 149 aa)
- RplP, Ribosomal protein L16/L10AE (COG0197): VSP_RS22545 (WP_029190678.1, 139 aa)
- RplQ, Ribosomal protein L17 (COG0203): VSP_RS11005 (WP_009960623.1, 139 aa)
- RplR, Ribosomal protein L18 (COG0256): VSP_RS22505 (WP_009963516.1, 118 aa)
- RplS, Ribosomal protein L19 (COG0335): VSP_RS18265 (WP_009962501.1, 122 aa)
- RplT, Ribosomal protein L20 (COG0292): VSP_RS09430 (WP_009960241.1, 123 aa)
- RplU, Ribosomal protein L21 (COG0261): VSP_RS26100 (WP_009964411.1, 104 aa)
- RplV, Ribosomal protein L22 (COG0091): VSP_RS22555 (WP_009963531.1, 129 aa)
- RplW, Ribosomal protein L23 (COG0089): VSP_RS22575 (WP_009963536.1, 94 aa)
- RplX, Ribosomal protein L24 (COG0198): VSP_RS22525 (WP_009963521.1, 80 aa)
- RplY, Ribosomal protein L25 (general stress protein Ctc) (COG1825): VSP_RS33565 (WP_009958573.1, 224 aa)
- RpmA, Ribosomal protein L27 (COG0211): VSP_RS26105 (WP_009964412.1, 85 aa)
- RpmB, Ribosomal protein L28 (COG0227): VSP_RS03690 (WP_009958835.1, 87 aa)
- RpmE, Ribosomal protein L31 (COG0254): VSP_RS08525 (WP_009960029.1, 81 aa)
- RpmF, Ribosomal protein L32 (COG0333): VSP_RS41075 (WP_050028419.1, 60 aa)
- RpmG, Ribosomal protein L33 (COG0267): VSP_RS25520 (WP_009964264.1, 57 aa)
- RpmI, Ribosomal protein L35 (COG0291): VSP_RS09435 (WP_009960242.1, 69 aa)
- RpmJ, Ribosomal protein L36 (COG0257): VSP_RS41250 (WP_009963702.1, 37 aa)
Not found in this genome: RpmC (COG0255), RpmD (COG1841), RpmH (COG0230)

Pathway or system: Ribosome 50S subunit.
